Organism: Mus musculus
Source: Rat Genome Database Pathway Ontology annotations
Evidence codes: ISO sequence orthology

Genes annotated directly (6):
- Cyp1b1 (cytochrome P450, family 1, subfamily b, polypeptide 1): ISO PMID:7744798
- Cyp1a1 (cytochrome P450, family 1, subfamily a, polypeptide 1): ISO PMID:12464257
- Cyp2a4 (cytochrome P450, family 2, subfamily a, polypeptide 4): ISO PMID:12167220
- Cyp1a2 (cytochrome P450, family 1, subfamily a, polypeptide 2): ISO PMID:6772643
- Cyp4b1 (cytochrome P450, family 4, subfamily b, polypeptide 1): ISO PMID:8248926; ISO PMID:9310344
- Cyp2a22 (cytochrome P450, family 2, subfamily a, polypeptide 22): ISO PMID:3818621

Pathway: phase I biotransformation pathway via cytochrome P450
The major phase I biotransformation pathway for the activation of endogenous and exogenous substances carried out by members of the cytochrome P450 superfamily.
Identifier: PW:0000375
Parent terms: is a phase I biotransformation pathway
